Pentose and glucuronate interconversion in Chryseobacterium aquifrigidense

Class: Carbohydrate metabolism. Proteins placed by automatic annotation (unreviewed entries).

Member: glucuronate isomerase (EC 5.3.1.12). Genes: uxaC (FB551_1390, A0A543EJE7)
  D-glucuronate = D-fructuronate [RHEA:13049]
  aldehydo-D-galacturonate = keto-D-tagaturonate [RHEA:27702]
Member: mannonate dehydratase (EC 4.2.1.8). Genes: uxuA (FB551_1065, A0A543EIG4)
  D-mannonate = 2-dehydro-3-deoxy-D-gluconate + H2O [RHEA:20097]
Member: glucuronate isomerase (EC 5.3.1.12). Genes: uxaC (FB551_1067, A0A543EIH4)
  aldehydo-D-galacturonate = keto-D-tagaturonate [RHEA:27702]
  D-glucuronate = D-fructuronate [RHEA:13049]
